IMP biosynthesis via salvage pathway in Tritonibacter litoralis

Class: Purine metabolism. Proteins placed by automatic annotation (unreviewed entries).

Sub-pathway: IMP from hypoxanthine
Step 1 of 1: hypoxanthine phosphoribosyltransferase (EC 2.4.2.8). Genes: hpt (GFB49_01925, A0A843YD01)
  GMP + diphosphate = guanine + 5-phospho-alpha-D-ribose 1-diphosphate [RHEA:25424]
  IMP + diphosphate = hypoxanthine + 5-phospho-alpha-D-ribose 1-diphosphate [RHEA:17973]
